Glycine biosynthesis in Natronolimnobius baerhuensis

Class: Amino-acid biosynthesis. Proteins placed by automatic annotation (unreviewed entries).

Sub-pathway: glycine from L-serine
Step 1 of 1: glycine hydroxymethyltransferase (EC 2.1.2.1). Genes: glyA (B2G88_05015, A0A202ED09)
  (6R)-5,10-methylene-5,6,7,8-tetrahydrofolate + glycine + H2O = (6S)-5,6,7,8-tetrahydrofolate + L-serine [RHEA:15481]
